# Lipid metabolism > lipid degradation > glycerol metabolism > FAD-dependent glycerol-3-phosphate dehydrogenase

Organism: Calamus simplicifolius
Source: MapMan bin assignment (PLAZA 5.0)

Genes assigned to this bin (3):
- CALSI_Maker00024676
- CALSI_Maker00019227
- CALSI_Maker00041826

Identifier: 5.7.4.4
Parent bin: Lipid metabolism > lipid degradation > glycerol metabolism
